superpathway of C28 brassinosteroid biosynthesis

Organism: Camellia sinensis
Source: TeaCyc enzyme list, placed on PMN pathways by enzyme name (computationally predicted pathway/genome database)

Reactions in order:
1. H+ + teasterone + NADPH + dioxygen => 7-oxateasterone + NADP+ + H2O (EC 1.14.13; RXN-11537)
   no enzyme is linked to this step in the database
2. 7-oxateasterone => 7-oxatyphasterol (RXN-11539)
   no enzyme is linked to this step in the database
3. H+ + typhasterol + NADPH + dioxygen => 7-oxatyphasterol + NADP+ + H2O (EC 1.14.13; RXN-11538)
   no enzyme is linked to this step in the database
[brassinosteroid biosynthesis II]
4. campesterol => campest-4-en-3β-ol (EC 5.3.3.1; RXN-709)
   no enzyme is linked to this step in the database
5. campest-4-en-3β-ol + NAD+ => campest-4-en-3-one + NADH + H+ (EC 1.1.1.357; RXN-710)
   no enzyme is linked to this step in the database
6. H+ + campest-4-en-3-one + dioxygen + NADPH => (22α)-hydroxy-campest-4-en-3-one + H2O + NADP+ (EC 1.14.13; RXN-4231)
   enzyme: campest-4-en-3-one hydroxylase, encoded by CSS0020543, CSS0044511, CSS0032177, CSS0045183, CSS0046278, CSS0040300
7. H+ + campesterol + dioxygen + NADPH => (22α)-hydroxy-campesterol + H2O + NADP+ (EC 1.14.13; RXN-4225)
   enzyme: campesterol,NADPH:oxygen oxidoreductase, encoded by CSS0020543, CSS0044511, CSS0032177, CSS0045183, CSS0046278, CSS0040300
8. (22α)-hydroxy-campesterol + an oxidized electron carrier => (22α)-hydroxy-campest-4-en-3-one + a reduced two electron carrier (EC 1.1.99; RXN-4226)
   no enzyme is linked to this step in the database
9. H+ + (22α)-hydroxy-campest-4-en-3-one + NADPH => (22S,24R)-22-hydroxy-5α-ergostan-3-one + NADP+ (EC 1.3.1; RXN-4229)
   no enzyme is linked to this step in the database
   follows step 6
10. H+ + campest-4-en-3-one + NADPH => (5α)-campestan-3-one + NADP+ (EC 1.3.1; RXN-711)
   no enzyme is linked to this step in the database
   follows step 5
11. H+ + (5α)-campestan-3-one + dioxygen + NADPH => (22S,24R)-22-hydroxy-5α-ergostan-3-one + H2O + NADP+ (EC 1.14.13; RXN-4230)
   no enzyme is linked to this step in the database
12. (22S,24R)-22-hydroxy-5α-ergostan-3-one + a reduced two electron carrier => 6-deoxocathasterone + an oxidized electron carrier (EC 1.1; RXN-4228)
   no enzyme is linked to this step in the database
   follows step 9
13. (5α)-campestan-3-one + a reduced two electron carrier => campestanol + an oxidized electron carrier (EC 1.1; RXN-712)
   no enzyme is linked to this step in the database
   follows step 10
14. H+ + campestanol + dioxygen + NADPH => 6-deoxocathasterone + H2O + NADP+ (EC 1.14.13; RXN-773)
   enzyme: campestanol hydroxylase, encoded by CSS0020543, CSS0044511, CSS0032177, CSS0045183, CSS0046278, CSS0040300
15. 6-deoxocathasterone + dioxygen + a reduced two electron carrier => 6-deoxoteasterone + H2O + an oxidized electron carrier (EC 1.14.99; RXN-774)
   enzyme: 6-deoxocathasterone hydroxylase, encoded by CSS0008024
   follows step 12
16. 6-deoxoteasterone + an oxidized electron carrier => 3-dehydro-6-deoxoteasterone + a reduced two electron carrier (EC 1.1; RXN-775)
   no enzyme is linked to this step in the database
17. (22S,24R)-22-hydroxy-5α-ergostan-3-one + dioxygen + NADPH + H+ => 3-dehydro-6-deoxoteasterone + NADP+ + H2O (EC 1.14.13.112; RXN-11101)
   enzyme: (22S)-22-hydroxy-5alpha-campestan-3-one C-23 hydroxylase, encoded by CSS0042431, CSS0025477, CSS0026179, CSS0029697, CSS0048106
   follows step 9
18. H+ + (22α)-hydroxy-campest-4-en-3-one + NADPH + dioxygen => (22R,23R)-22,23-dihydroxy-campest-4-en-3-one + NADP+ + H2O (EC 1.14.13; RXN-11530)
   enzyme: (22S)-22-hydroxy-campest-4-en-3-one C-23 hydroxylase, encoded by CSS0042431, CSS0025477, CSS0026179, CSS0029697, CSS0048106
   follows step 8
19. H+ + (22α)-hydroxy-campesterol + NADPH + dioxygen => (22R,23R)-22,23-dihydroxycampesterol + NADP+ + H2O (EC 1.14.13; RXN-11529)
   enzyme: (22S)-22-hydroxy-campesterol C-23 hydroxylase, encoded by CSS0042431, CSS0025477, CSS0026179, CSS0029697, CSS0048106
   follows step 7
20. (22R,23R)-22,23-dihydroxycampesterol + an oxidized electron carrier => (22R,23R)-22,23-dihydroxy-campest-4-en-3-one + a reduced two electron carrier (EC 1.1.99; RXN-11533)
   no enzyme is linked to this step in the database
21. (22R,23R)-22,23-dihydroxy-campest-4-en-3-one + a reduced two electron carrier => 3-dehydro-6-deoxoteasterone + an oxidized electron carrier (EC 1.1; RXN-11534)
   no enzyme is linked to this step in the database
   follows step 18
22. 3-dehydro-6-deoxoteasterone + a reduced two electron carrier => 6-deoxotyphasterol + an oxidized electron carrier (EC 1.1; RXN-776)
   no enzyme is linked to this step in the database
   follows step 17, 16
23. a reduced two electron carrier + (22S,24R)-22-hydroxy-5α-ergostan-3-one => 3-epi-6-deoxocathasterone + an oxidized electron carrier (EC 1.1.99; RXN-11532)
   no enzyme is linked to this step in the database
   follows step 9
24. H+ + 3-epi-6-deoxocathasterone + NADPH + dioxygen => 6-deoxotyphasterol + NADP+ + H2O (EC 1.14.13; RXN-11531)
   enzyme: 3-epi-6-deoxocathasterone C-23 hydroxylase, encoded by CSS0042431, CSS0025477, CSS0026179, CSS0029697, CSS0048106

Genes (12): CSS0020543, CSS0044511, CSS0032177, CSS0045183, CSS0046278, CSS0040300, CSS0008024, CSS0042431, CSS0025477, CSS0026179, CSS0029697, CSS0048106

Identifier: PWY-6544
Sub-pathways: brassinosteroid biosynthesis II
Evidence in the reference record: experimental
References: PMID 17138693, 12529536

Summary (from the reference record of this pathway):
Brassinosteroids (BRs) are steroidal hormones that regulate the growth and development of plants. The most abundant and widely occurring BRs are C28 steroids, and among them, brassinolide (BL) is the most biologically active one. The biosynthesis pathway of BL was initially elucidated by extensive metabolic studies which suggested parallel-branched pathways, namely the early and late C-6 oxidation pathways (brassinosteroid biosynthesis I). In all plant species examined to date, the 6-deoxo intermediates are predominant indicating that the late C-6 oxidation branch is the main route. Following the identification and biochemical characterization of CYP P450s involved in BR biosynthesis, an early C-22 oxidation branch (brassinosteroid biosynthesis II) was proposed which was indicated to be the dominant route leading to BL biosynthesis. More recently, a new shortcut via C-23 hydroxylation following C-22 oxidation was demonstrated (brassinosteroid biosynthesis II). Additional modifications (for example, lactonization) of the intermediates have also been reported [PMID 18685225]. The BL biosynthesis pathway may be best represented as a grid where substantial interconnections between the different proposed routes exist [PMID 17138693, 12529536].
